# NCR3
Organism: Bos taurus

Receptors in cell-cell communication lists:
- LTBR: listed by ConnectomeDB2025; inferred from the human pair; PMID 7995952, 8171323
- TNFRSF1A (Tumor necrosis factor receptor superfamily member 1A): listed by ConnectomeDB2025; inferred from the human pair; PMID 7995952